Organism: Caballeronia choica. Proteins placed by automatic annotation (unreviewed entries).

Sub-pathway: phenylpyruvate from prephenate
Step 1 of 1: prephenate dehydratase (EC 4.2.1.51); chorismate mutase (EC 5.4.99.5). Genes: AWB68_01700 (A0A158H4L9)
  prephenate + H(+) = 3-phenylpyruvate + CO2 + H2O [RHEA:21648]
  chorismate = prephenate [RHEA:13897]

Pathway: L-phenylalanine biosynthesis (amino-acid biosynthesis) in Caballeronia choica.
